Organism: Sphingobium quisquiliarum P25. Proteins placed by automatic annotation (unreviewed entries).

Sub-pathway: pyridoxal 5'-phosphate from pyridoxine 5'-phosphate
Step 1 of 1: pyridoxal 5'-phosphate synthase (EC 1.4.3.5). Genes: pdxH (L288_19310, T0GI29)
  pyridoxine 5'-phosphate + O2 = pyridoxal 5'-phosphate + H2O2 [RHEA:15149]
  pyridoxamine 5'-phosphate + O2 + H2O = pyridoxal 5'-phosphate + H2O2 + NH4(+) [RHEA:15817]

Pathway: pyridoxal 5'-phosphate salvage (cofactor metabolism) in Sphingobium quisquiliarum P25.
